A KEGG organism pathway
Organism: Weissella confusa (Prokaryotes > Bacteria > Bacilli > Weissella)
Projected from a reference pathway through KEGG orthologs, so not all of it need apply to this organism.

Genes:
  C6P13_03820: N-acetylmuramoyl-L-alanine amidase [K01448; EC 3.5.1.28]
  C6P13_09365: PDZ domain-containing protein [K04771; EC 3.4.21.107]
  C6P13_08040: peptidylprolyl isomerase [K03767; EC 5.2.1.8]
  C6P13_00405: bifunctional lysylphosphatidylglycerol flippase/synthetase MprF [K14205; EC 2.3.2.3]

Name of this pathway: Cationic antimicrobial peptide (CAMP) resistance - Weissella confusa
KEGG pathway wcf01503
Class: Human Diseases > Drug resistance: antimicrobial
